Organism: Pseudomonas moraviensis. Proteins placed by automatic annotation (unreviewed entries).

Sub-pathway: ADP-L-glycero-beta-D-manno-heptose from D-glycero-beta-D-manno-heptose 7-phosphate
Step 3 of 4: D-glycero-beta-D-manno-heptose 1-phosphate adenylyltransferase (EC 2.7.7.70); D-glycero-beta-D-manno-heptose-7-phosphate kinase (EC 2.7.1.167). Genes: hldE (CKQ80_11295, A0A2A2PKV6)
  D-glycero-beta-D-manno-heptose 1-phosphate + ATP + H(+) = ADP-D-glycero-beta-D-manno-heptose + diphosphate [RHEA:27465]
  D-glycero-beta-D-manno-heptose 7-phosphate + ATP = D-glycero-beta-D-manno-heptose 1,7-bisphosphate + ADP + H(+) [RHEA:27473]

Pathway: ADP-L-glycero-beta-D-manno-heptose biosynthesis (nucleotide-sugar biosynthesis) in Pseudomonas moraviensis.
